neoxanthin biosynthesis

Organism: Setaria italica
Source: SetariaCyc table of 20230103 (computationally predicted pathway/genome database)

Identifier: PWY-6809
Pathway class: C40 Carotenoid Biosynthesis
Linked pathways: violaxanthin -> violaxanthin, antheraxanthin and zeaxanthin interconversion
Expected taxonomic range: Viridiplantae
References: PMID 11029576, 11094161

Summary (from the reference record of this pathway):
Neoxanthin is an allenic xanthophyll recognized as the last product of carotenoid synthesis in green plants [PMID 11029576]. Neoxanthin is believed to play two key roles: i) it is a part of the light-harvesting complex (LHC) ii) it is a precursor to the plant growth hormone abscisic acid (ABA) [PMID 11094161]. Loss of neoxanthin in parasitic plants like Cuscuta, and its impact on LHC, is under investigations [PMID 14610095]. Neoxanthin synthase catalyzes the conversion of the di-epoxidated precursor violaxanthin into trans-neoxanthin. The enzyme has been isolated from Solanum tuberosum (potato) and Solanum lycopersicum (tomato)" [PMID 11029576].

Reactions in order:
1. violaxanthin => trans-neoxanthin (EC 5.3.99.9; RXN1F-155)
   no enzyme is linked to this step in the database
2. trans-neoxanthin => 9'-cis-neoxanthin (EC 5.2.1; RXN-8074)
   no enzyme is linked to this step in the database
